Organism: Digitaria exilis
Source: MapMan bin assignment (PLAZA 5.0)

Genes assigned to this bin (2):
- Dexi9A01G0047440
- Dexi9B01G0046800

MapMan bin: RNA processing > RNA modification > tRNA methylation > tRNA cytidine-methyltransferase (TRM140)
Identifier: 16.5.7.13
Parent bin: RNA processing > RNA modification > tRNA methylation
